# Fluorobenzoate degradation - Chromobacterium paludis
KEGG pathway chrm00364
Organism: Chromobacterium paludis (Prokaryotes > Bacteria > Betaproteobacteria > Chromobacterium)
Genes are placed on KEGG's reference pathway by orthology. The organism may not use every step.
Class: Metabolism > Xenobiotics biodegradation and metabolism

Reactions
* 5-Fluoromuconolactone => 2-Maleylacetate. 5-Fluoromuconolactone + H2O <=> 2-Maleylacetate + Hydrofluoric acid (R08120, EC 3.1.1.45). Catalysed by carboxymethylenebutenolidase: FYK34_10360.
* 4-Fluoromuconolactone => 2-Maleylacetate. 4-Fluoromuconolactone + H2O <=> 2-Maleylacetate + Hydrofluoric acid (R08121, EC 3.1.1.45). Catalysed by carboxymethylenebutenolidase: FYK34_10360.
